Glycogen biosynthesis in Actinoplanes philippinensis

Class: Glycan biosynthesis. Proteins placed by automatic annotation (unreviewed entries).

Member: glucose-1-phosphate adenylyltransferase (EC 2.7.7.27). Genes: glgC (SAMN05421541_103251, A0A1I2CWV0)
  alpha-D-glucose 1-phosphate + ATP + H(+) = ADP-alpha-D-glucose + diphosphate [RHEA:12120]
Member: maltokinase (EC 2.7.1.175). Genes: SAMN05421541_103491 (A0A1I2D905)
  D-maltose + ATP = alpha-maltose 1-phosphate + ADP + H(+) [RHEA:31915]
Other members. Genes: glgB (SAMN05421541_103492, A0A1I2D988)
